Primary bile acid biosynthesis in unclassified Lachnospiraceae (metagenomic species pangenome msp_0382)
Subsystem of Gut microbiome atlas model msp_0382, a genome-scale metabolic model of unclassified Lachnospiraceae (metagenomic species pangenome msp_0382). It holds 8 reactions.
The model file names no subsystems; reactions are grouped by the subsystem or pathway that their identifiers have in BiGG, VMH, KEGG or MetaCyc, so a group may be only a fragment of its pathway.

reaction | equation | compartment | EC | gene rule | PMID
Taurocholate amidohydrolase | H2O + Taurocholate <-> Taurine + Cholate | cytosol | 3.5.1.24 | - | -
chenodeoxycholoyltaurine amidohydrolase | H2O + Taurochenodeoxycholate <-> Taurine + Chenodiol | cytosol | 3.5.1.24, 3.5.1.74 | - | -
Glycochenodeoxycholate amidohydrolase | H2O + Glycochenodeoxycholate <-> Glycine + Chenodiol | cytosol | 3.5.1.24 | - | -
Glycocholate amidohydrolase | H2O + Glycocholate <-> Glycine + Cholate | cytosol | 3.5.1.24 | - | -
3alpha,7alpha-Dihydroxy-5beta-cholestane:NAD+ oxidoreductase | NADH + H+ + 7alpha-Hydroxy-5beta-cholestan-3-one -> NAD + 5beta-Cholestane-3alpha,7alpha-diol | cytosol | 1.1.1.50, 1.1.1.53 | - | -
3alpha,7alpha-Dihydroxy-5beta-cholestane:NADP+ oxidoreductase | NADPH + H+ + 7alpha-Hydroxy-5beta-cholestan-3-one -> NADP + 5beta-Cholestane-3alpha,7alpha-diol | cytosol | 1.1.1.50, 1.1.1.53 | - | -
3alpha,7alpha,12alpha-Trihydroxy-5beta-cholestane:NAD+ | NADH + H+ + 7alpha,12alpha-Dihydroxy-5beta-cholestan-3-one -> NAD + 3alpha,7alpha,12alpha-Trihydroxycoprostane | cytosol | 1.1.1.50, 1.1.1.53 | - | -
3alpha,7alpha,12alpha-Trihydroxy-5beta-cholestane:NADP+ | NADPH + H+ + 7alpha,12alpha-Dihydroxy-5beta-cholestan-3-one -> NADP + 3alpha,7alpha,12alpha-Trihydroxycoprostane | cytosol | 1.1.1.50, 1.1.1.53 | - | -